Organism: Vibrio fortis. Proteins placed by automatic annotation (unreviewed entries).

Sub-pathway: L-valine from pyruvate
Step 1 of 4: acetolactate synthase (EC 2.2.1.6). Genes: VFDL14_08905 (A0A066ULP3), ilvH (VFDL14_08910, A0A066URG8), VFDL14_12715 (A0A066UTG0)
  2 pyruvate + H(+) = (2S)-2-acetolactate + CO2 [RHEA:25249]
Step 2 of 4: ketol-acid reductoisomerase (NADP(+)) (EC 1.1.1.86); ketol-acid reductoisomerase [NAD(P)(+)] (EC 1.1.1.383). Genes: ilvC (VFDL14_14795, A0A066UM20)
  (2R)-2,3-dihydroxy-3-methylbutanoate + NADP(+) = (2S)-2-acetolactate + NADPH + H(+) [RHEA:22068]
  (2R,3R)-2,3-dihydroxy-3-methylpentanoate + NADP(+) = (S)-2-ethyl-2-hydroxy-3-oxobutanoate + NADPH + H(+) [RHEA:13493]
Step 3 of 4: dihydroxy-acid dehydratase (EC 4.2.1.9). Genes: ilvD (VFDL14_12700, A0A066V290)
  (2R,3R)-2,3-dihydroxy-3-methylpentanoate = (S)-3-methyl-2-oxopentanoate + H2O [RHEA:27694]
  (2R)-2,3-dihydroxy-3-methylbutanoate = 3-methyl-2-oxobutanoate + H2O [RHEA:24809]
Step 4 of 4: branched-chain-amino-acid transaminase (EC 2.6.1.42). Genes: ilvE (VFDL14_12705, A0A066V2H8)
  L-isoleucine + 2-oxoglutarate = (S)-3-methyl-2-oxopentanoate + L-glutamate [RHEA:24801]
  L-leucine + 2-oxoglutarate = 4-methyl-2-oxopentanoate + L-glutamate [RHEA:18321]
  L-valine + 2-oxoglutarate = 3-methyl-2-oxobutanoate + L-glutamate [RHEA:24813]

Pathway: L-valine biosynthesis (amino-acid biosynthesis) in Vibrio fortis.
